beta-Alanine metabolism - Methylobacillus flagellatus
KEGG pathway mfa00410
Organism: Methylobacillus flagellatus (Prokaryotes > Bacteria > Betaproteobacteria > Methylobacillus)
Genes are placed on KEGG's reference pathway by orthology. The organism may not use every step.
Class: Metabolism > Metabolism of other amino acids

## Reactions
* beta-Alanine => Pantothenate. ATP + (R)-Pantoate + beta-Alanine <=> AMP + Diphosphate + Pantothenate (R02473, EC 6.3.2.1). Catalysed by pantoate--beta-alanine ligase: Mfla_0596.
* L-Aspartate => beta-Alanine. L-Aspartate <=> beta-Alanine + CO2 (R00489, EC 4.1.1.11). Catalysed by aspartate 1-decarboxylase: Mfla_0594.
